L-proline biosynthesis in Winogradskyella wandonensis

Class: Amino-acid biosynthesis. Proteins placed by automatic annotation (unreviewed entries).

Other members. Genes: DFQ05_0561 (A0A4R1KWH7)
